Organism: Brassica napus
Source: MapMan bin assignment (PLAZA 5.0)

Plastidial pyruvate kinase (9):
A03p43090, C03p52900, C09p42660, A01p32160, C05p38560, A05p24850, A02p11510, C02p19160, C01p41180

Plastidial pyruvate dehydrogenase complex (19):
A01p21410, A03p39990, A06p42430, A08p24700, A09p25070, A09p32080, A09p36380, A09p68890, A10p00800, C01p26750, C03p48520, C03p76400, C05p00840, C05p28950, C06p11500, C07p34880, C08p53460, C09p32060, C09p32070

Plastidial synthetase (2):
C04p50770, A04p16290

Decarboxylase (6):
A03p29930, C03p36220, C03p62470, A09p26400, C03p39750, C09p33590

MapMan bin: Lipid metabolism > fatty acid biosynthesis > acetyl-CoA generation
Identifier: 5.1.2
Parent bin: Lipid metabolism > fatty acid biosynthesis
Child terms with annotated genes: Lipid metabolism > fatty acid biosynthesis > acetyl-CoA generation > plastidial pyruvate kinase (9); Lipid metabolism > fatty acid biosynthesis > acetyl-CoA generation > plastidial pyruvate dehydrogenase complex (19); Lipid metabolism > fatty acid biosynthesis > acetyl-CoA generation > plastidial acetyl-CoA synthetase (2); Lipid metabolism > fatty acid biosynthesis > acetyl-CoA generation > malonyl-CoA decarboxylase (6)
